RNA Polymerase I Promoter Clearance

Organism: Bos taurus
Source: Reactome R-BTA-73854; GO: transcription initiation at RNA polymerase I promoter (GO:0006361)

Inferred computationally, by protein orthology, from the curated human pathway; names of forms and residue numbers follow that pathway's proteins.

Part of: RNA Polymerase I Transcription
Child pathways:
- RNA Polymerase I Promoter Escape
- RNA Polymerase I Transcription Initiation
- RNA Polymerase I Promoter Opening

Evidence (PubMed): 14969726

Genes (sub-pathways included) (95): A0A3Q1MEU7, A0A3Q1MJ47, A0A3Q1N7K2, A0A452DJK3, CBX3, CCNH, CDK7, CHD3, CHD4, E1B7N8, E1B896, E1B975, E1B9V4, E1BAA6, E1BDE9, E1BHL3, E1BL10, E1BL49, E1BM22, E1BPK0, ERCC2, ERCC3, ERCC6, F1MJU1, F1MKV5, F1MRN2, F1N413, F1N6G1, F2Z4E8, F2Z4G5, G3MWH4, G3MXG1, G3MXG7, G3MXL0, G3MXT2, G3MYB1, G3MZR4, G3N011, G3N080, G3N0F3, G3N0L9, G3N1G0, G3N1R5, G3N3L9, G5E6I9, G5E6T5, GATAD2A, GATAD2B, GTF2H1, GTF2H2, GTF2H3, GTF2H4, GTF2H5, H2AC12, H2AC20, H2AC21, H2AC6, H2AJ, H2AZ2, H2B, H2BC13, H2BC26, H3-3A, H4C3, HDAC1, HDAC2, LOC107131750, LOC115945173, LOC528006, MAPK3, MBD2, MNAT1, MTA1, MTA2, MTA3, POLR1A, POLR1B, POLR1C, POLR1E, POLR1F, POLR1G, POLR1H, POLR2E, POLR2F, POLR2H, POLR2K, POLR2L, RBBP4, RBBP7, RRN3, TAF1A, TAF1B, TAF1C, TAF1D, UBTF